L-glutamine biosynthesis III

Organism: Zea mays CML247
Source: MaizeGDB_E2P2_CML247 E2P2 pathway table (computationally predicted pathway/genome database)

Identifier: PWY-6549
Synonyms: L-glutamine biosynthesis (nitrogen remobilization from senescing leaves); glutamine biosynthesis (nitrogen remobilization from senescing leaves)
Pathway class: L-glutamine Biosynthesis
Linked pathways: pyruvate -> L-alanine degradation III
Evidence in the reference record: experimental
References: PMID 20202167

Summary (from the reference record of this pathway):
General Background In plants, the protein levels in seeds influence seed survival in natural settings and help determine the seeds' nutritional value and processing properties when they are grown for human and animal consumption. A large fraction of this protein content may be derived from the remobilization of nitrogen from proteins in senescing leaves [PMID 11244107, 16690166, 17244043]. This nitrogen can be transported in the form of amino acids, prinicipally glutamine, through the phloem. Improving the efficiency of this process could lead to the production of seed-based crops with higher protein levels [PMID 20202167]. One of the enzymes in this pathway, pyruvate, orthodiphosphate dikinase (PPDK), plays a prominent role in photosynthesis in C4 plants such as Zea mays (maize), yet it is also expressed in C3 plants, such as Arabidopsis thaliana col. This pathway may help to explain the physiological function of PPDK in C3 plants [PMID 20202167]. Interestingly, in all plant species studied to date, both a cytosolic and a chloroplastic isoform of the PPDK enzyme are generated from alternative promoters upstream of the same chromosomal locus. Over-expression of the cytosolic form of this enzyme in Arabidopsis during senescence can lead to an increase in seed weight and seed nitrogen content indicating that this form of the enzyme may be important for nitrogen remobilization [PMID 20202167]. About This Pathway Portions of this pathway likely occurs in several subcellular compartments, notably, the cytosol, mitochondria, and chloroplast. The pyruvate that initally feeds into this pathway may be derived from the deamination of some amino acids, such as threonine, glycine, serine, alanine, and cysteine. Starting with pyruvate, after the sequential activities of cytosolic PPDK and PEP carboxylase, the oxaloacetate (OAA) produced can flow into the TCA cycle in the mitochondria where it can be converted to citrate. The citrate may be metabolized in the mitochondria or the cytosol by aconitase. The subsequent transformation of isocitrate into 2-oxoglutarate can be catalyzed by NAD+-dependent isocitrate dehydrogenase in the mitochondria [PMID 16527867] or by NADP+-dependent isocitrate dehydrogenase in the cytosol [PMID 20199623, 20202167]. In the chloroplast, this 2-oxoglutarate carbon skeleton can then be transformed into a nitrogen-transporting amino acid by the activities of glutamate synthase and glutamine synthase. The resulting L-glutamine can then be exported to seeds through the phloem [PMID 20202167].

Steps:
1. pyruvate + phosphate + ATP <=> H+ + phosphoenolpyruvate + AMP + diphosphate (EC 2.7.9.1; PYRUVATEORTHOPHOSPHATE-DIKINASE-RXN)
   enzyme: pyruvate, phosphate dikinase, encoded by Zm00023ab296440, Zm00023ab296450, Zm00023ab360470
2. phosphoenolpyruvate + hydrogen carbonate => phosphate + oxaloacetate (EC 4.1.1.31; PEPCARBOX-RXN)
   enzyme: phosphoenolpyruvate carboxylase, encoded by Zm00023ab129810, Zm00023ab165920, Zm00023ab210220, Zm00023ab245970, Zm00023ab319220, Zm00023ab381620, Zm00023ab394440
3. acetyl-CoA + H2O + oxaloacetate => citrate + coenzyme A + H+ (EC 2.3.3.3, 2.3.3.16, 2.3.3.1; CITSYN-RXN)
   enzyme: citrate (Re)-synthase, encoded by Zm00023ab211880, Zm00023ab211890, Zm00023ab243670, Zm00023ab246620
4. citrate <=> cis-aconitate + H2O (EC 4.2.1.3; ACONITATEDEHYDR-RXN)
   no enzyme is linked to this step in the database
5. cis-aconitate + H2O <=> D-threo-isocitrate (EC 4.2.1.3; ACONITATEHYDR-RXN)
   no enzyme is linked to this step in the database
6. D-threo-isocitrate + NADP+ <=> 2-oxoglutarate + CO2 + NADPH (EC 1.1.1.42; ISOCITDEH-RXN)
   enzyme: isocitrate dehydrogenase (NADP(+)), encoded by Zm00023ab079900, Zm00023ab097700, Zm00023ab115890, Zm00023ab162320, Zm00023ab302380, Zm00023ab305060, Zm00023ab370330
7. NAD+ + D-threo-isocitrate => 2-oxoglutarate + NADH + CO2 (EC 1.1.1.286, 1.1.1.41; ISOCITRATE-DEHYDROGENASE-NAD+-RXN)
   enzyme: isocitrate--homoisocitrate dehydrogenase, encoded by Zm00023ab132250, Zm00023ab189020, Zm00023ab253350, Zm00023ab342510, Zm00023ab437390
   follows step 5
8. 2-oxoglutarate + L-glutamine + 2 reduced ferredoxin [iron-sulfur] cluster + 2 H+ => 2 L-glutamate + 2 oxidized ferredoxin [iron-sulfur] cluster (EC 1.4.7.1; GLUTAMATE-SYNTHASE-FERREDOXIN-RXN)
   enzyme: glutamate synthase (ferredoxin), encoded by Zm00023ab339250
   follows step 6
9. ammonium + L-glutamate + ATP => H+ + L-glutamine + ADP + phosphate (EC 6.3.1.2; GLUTAMINESYN-RXN)
   enzyme: glutamine synthetase, encoded by Zm00023ab010300, Zm00023ab048640, Zm00023ab057010, Zm00023ab058660, Zm00023ab183260, Zm00023ab195710, Zm00023ab261170, Zm00023ab329750, Zm00023ab410930, Zm00023ab445560

Genes (37): Zm00023ab296440, Zm00023ab296450, Zm00023ab360470, Zm00023ab129810, Zm00023ab165920, Zm00023ab210220, Zm00023ab245970, Zm00023ab319220, Zm00023ab381620, Zm00023ab394440, Zm00023ab211880, Zm00023ab211890, Zm00023ab243670, Zm00023ab246620, Zm00023ab079900, Zm00023ab097700, Zm00023ab115890, Zm00023ab162320, Zm00023ab302380, Zm00023ab305060, Zm00023ab370330, Zm00023ab132250, Zm00023ab189020, Zm00023ab253350, Zm00023ab342510, Zm00023ab437390, Zm00023ab339250, Zm00023ab010300, Zm00023ab048640, Zm00023ab057010, Zm00023ab058660, Zm00023ab183260, Zm00023ab195710, Zm00023ab261170, Zm00023ab329750, Zm00023ab410930, Zm00023ab445560
